A KEGG organism pathway
Organism: Mycosarcoma maydis (Eukaryotes > Fungi > Basidiomycetes > Ustilaginomycetes)
Genes are placed on KEGG's reference pathway by orthology. The organism may not use every step.
Only part of this genome's gene assignments is listed here.

## Interactions and regulation (reference wiring, genes placed by orthology)
UMAG_03862 [HGS] binds UMAG_11474 [TSG101].

## Genes
UMAG_10190: putative histone acetylase [K06062; EC 2.3.1.48]
UMAG_01364: putative Ran GTPase GSP1 [K07936]
UMAG_02754: hypothetical protein [K07936]
UMAG_06003: putative prolyl isomerase Ess1 [K09578; EC 5.2.1.8]
UMAG_04381: hypothetical protein [K11648]
UMAG_03862: hypothetical protein [K12182]
UMAG_11474: hypothetical protein [K12183]
UMAG_05062: hypothetical protein [K12194]
UMAG_04736: hypothetical protein [K12195]
UMAG_11510: hypothetical protein [K12200]
UMAG_10033: hypothetical protein [K15172]

The pathway described above: Viral life cycle - HIV-1 - Mycosarcoma maydis
KEGG pathway uma03250
Class: Genetic Information Processing > Information processing in viruses
